Organism: Paenactinomyces guangxiensis. Proteins placed by automatic annotation (unreviewed entries).

Sub-pathway: 1-deoxy-D-xylulose 5-phosphate from D-glyceraldehyde 3-phosphate and pyruvate
Step 1 of 1: 1-deoxy-D-xylulose-5-phosphate synthase (EC 2.2.1.7). Genes: dxs (H1191_11860, A0A7W2A9L7)
  D-glyceraldehyde 3-phosphate + pyruvate + H(+) = 1-deoxy-D-xylulose 5-phosphate + CO2 [RHEA:12605]

Pathway: 1-deoxy-D-xylulose 5-phosphate biosynthesis (metabolic intermediate biosynthesis) in Paenactinomyces guangxiensis.
